NAD(+) biosynthesis in Desulfofundulus australicus DSM 11792

Class: Cofactor biosynthesis. Proteins placed by automatic annotation (unreviewed entries).

Sub-pathway: iminoaspartate from L-aspartate (oxidase route)
Step 1 of 1: L-aspartate oxidase (EC 1.4.3.16). Genes: SAMN02745218_00845 (A0A1M4WK34)
  L-aspartate + O2 = iminosuccinate + H2O2 [RHEA:25876]

Sub-pathway: quinolinate from iminoaspartate
Step 1 of 1: quinolinate synthase (EC 2.5.1.72). Genes: nadA (SAMN02745218_00846, A0A1M4WJU5)
  iminosuccinate + dihydroxyacetone phosphate = quinolinate + phosphate + 2 H2O + H(+) [RHEA:25888]

Sub-pathway: nicotinate D-ribonucleotide from quinolinate
Step 1 of 1: nicotinate-nucleotide diphosphorylase (carboxylating) (EC 2.4.2.19). Genes: SAMN02745218_00844 (A0A1M4WJW1)
  nicotinate beta-D-ribonucleotide + CO2 + diphosphate = quinolinate + 5-phospho-alpha-D-ribose 1-diphosphate + 2 H(+) [RHEA:12733]

Sub-pathway: deamido-NAD(+) from nicotinate D-ribonucleotide
Step 1 of 1: nicotinate-nucleotide adenylyltransferase (EC 2.7.7.18). Genes: nadD (SAMN02745218_00917, A0A1M4WX32)
  nicotinate beta-D-ribonucleotide + ATP + H(+) = deamido-NAD(+) + diphosphate [RHEA:22860]

Sub-pathway: NAD(+) from deamido-NAD(+) (L-Gln route)
Step 1 of 1: NAD(+) synthase (glutamine-hydrolyzing) (EC 6.3.5.1). Genes: nadE (SAMN02745218_00865, A0A1M4WM08)
  deamido-NAD(+) + L-glutamine + ATP + H2O = L-glutamate + AMP + diphosphate + NAD(+) + H(+) [RHEA:24384]

Sub-pathway: NAD(+) from deamido-NAD(+) (ammonia route)
Step 1 of 1: NAD(+) synthase (EC 6.3.1.5). Genes: nadE (SAMN02745218_02008, A0A1M5AVG6), SAMN02745218_02186 (A0A1M5BFP8)
  deamido-NAD(+) + NH4(+) + ATP = AMP + diphosphate + NAD(+) + H(+) [RHEA:21188]
